Sphingolipid metabolism in Crotalus adamanteus

Class: Lipid metabolism. Proteins placed by automatic annotation (unreviewed entries).

Member: ceramidase (EC 3.5.1.23). Genes: J3SBZ3
  an N-acylsphing-4-enine + H2O = sphing-4-enine + a fatty acid [RHEA:20856]
  N-(9Z-octadecenoyl)-sphing-4-enine + H2O = sphing-4-enine + (9Z)-octadecenoate [RHEA:41299]
  an N-acylsphinganine + H2O = sphinganine + a fatty acid [RHEA:33551]
Member. Genes: J3SFI3, A0A0F7ZD56
  sphinganine + octadecanoyl-CoA = N-(octadecanoyl)-sphinganine + CoA + H(+) [RHEA:36547]
Other members. Genes: J3SEZ0
